A KEGG organism pathway
Organism: Pseudomonas monteilii SB3078 (Prokaryotes > Bacteria > other Gammaproteobacteria > Pseudomonas)
The steps and any description are KEGG's general ones. This genome's genes are matched to them by orthology.

## Reaction sequence 1
Step 1: Phosphoenolpyruvate + D-Erythrose 4-phosphate => 2-Dehydro-3-deoxy-D-arabino-heptonate 7-phosphate. Phosphoenolpyruvate + D-Erythrose 4-phosphate + H2O <=> 2-Dehydro-3-deoxy-D-arabino-heptonate 7-phosphate + Orthophosphate (R01826, EC 2.5.1.54). Catalysed by 3-deoxy-7-phosphoheptulonate synthase: X969_07490, X969_12500, X969_05470.
Step 2: 2-Dehydro-3-deoxy-D-arabino-heptonate 7-phosphate => 3-Dehydroquinate. 2-Dehydro-3-deoxy-D-arabino-heptonate 7-phosphate <=> 3-Dehydroquinate + Orthophosphate (R03083, EC 4.2.3.4). Catalysed by 3-dehydroquinate synthase: X969_24300.
Step 3: 3-Dehydroquinate <=> 3-Dehydroshikimate. 3-Dehydroquinate <=> 3-Dehydroshikimate + H2O (R03084, EC 4.2.1.10). Catalysed by 3-dehydroquinate dehydratase II: X969_01225, X969_07930.
Step 4: 3-Dehydroshikimate <=> Shikimate. Shikimate + NADP+ <=> 3-Dehydroshikimate + NADPH + H+ (R02413, EC 1.1.1.25). Catalysed by shikimate dehydrogenase: aroE (X969_26420), aroE (X969_09905).
Step 5: Shikimate => Shikimate 3-phosphate. ATP + Shikimate <=> ADP + Shikimate 3-phosphate (R02412, EC 2.7.1.71). Catalysed by shikimate kinase: aroK (X969_24305).
Step 6: Shikimate 3-phosphate <=> 5-O-(1-Carboxyvinyl)-3-phosphoshikimate. Phosphoenolpyruvate + Shikimate 3-phosphate <=> Orthophosphate + 5-O-(1-Carboxyvinyl)-3-phosphoshikimate (R03460, EC 2.5.1.19). Catalysed by cyclohexadieny/prephenate dehydrogenase / 3-phosphoshikimate 1-carboxyvinyltransferase: X969_04980.
Step 7: 5-O-(1-Carboxyvinyl)-3-phosphoshikimate => Chorismate. 5-O-(1-Carboxyvinyl)-3-phosphoshikimate <=> Chorismate + Orthophosphate (R01714, EC 4.2.3.5). Catalysed by chorismate synthase: X969_05300.

## Reaction sequence 2
Step 1: Chorismate => Anthranilate. Chorismate + Ammonia <=> Anthranilate + Pyruvate + H2O (R00985, EC 4.1.3.27). Catalysed by anthranilate synthase component I: X969_00460; anthranilate synthase component II: X969_00475. Alternatively: Chorismate + L-Glutamine <=> Anthranilate + Pyruvate + L-Glutamate (R00986, EC 4.1.3.27). Catalysed by anthranilate synthase component I: X969_00460; anthranilate synthase component II: X969_00475.
Step 2: Anthranilate <=> N-(5-Phospho-D-ribosyl)anthranilate. N-(5-Phospho-D-ribosyl)anthranilate + Diphosphate <=> Anthranilate + 5-Phospho-alpha-D-ribose 1-diphosphate (R01073, EC 2.4.2.18). Catalysed by anthranilate phosphoribosyltransferase: trpD (X969_00480).
Step 3: N-(5-Phospho-D-ribosyl)anthranilate <=> 1-(2-Carboxyphenylamino)-1-deoxy-D-ribulose 5-phosphate (R03509, EC 5.3.1.24). Catalysed by phosphoribosylanthranilate isomerase: X969_05915.
Step 4: 1-(2-Carboxyphenylamino)-1-deoxy-D-ribulose 5-phosphate <=> Indoleglycerol phosphate. 1-(2-Carboxyphenylamino)-1-deoxy-D-ribulose 5-phosphate <=> Indoleglycerol phosphate + CO2 + H2O (R03508, EC 4.1.1.48). Catalysed by indole-3-glycerol phosphate synthase: trpC (X969_00485).
Step 5: Indoleglycerol phosphate <=> L-Tryptophan. L-Serine + Indoleglycerol phosphate <=> L-Tryptophan + D-Glyceraldehyde 3-phosphate + H2O (R02722, EC 4.2.1.20). Catalysed by tryptophan synthase alpha chain: trpA (X969_26455); tryptophan synthase beta chain: X969_26460.

## Reaction sequence 3
Step 1: Chorismate <=> Prephenate (R01715, EC 5.4.99.5). Catalysed by chorismate mutase / prephenate dehydratase: X969_04975.
Step 2: Prephenate => Phenylpyruvate. Prephenate <=> Phenylpyruvate + H2O + CO2 (R01373, EC 4.2.1.51). Catalysed by chorismate mutase / prephenate dehydratase: X969_04975.
Step 3: Phenylpyruvate <=> L-Phenylalanine. L-Phenylalanine + 2-Oxoglutarate <=> Phenylpyruvate + L-Glutamate (R00694, EC 2.6.1.57, 2.6.1.9). Catalysed by histidinol-phosphate aminotransferase: X969_03215; aromatic-amino-acid transaminase: X969_05775, X969_14815.

## Reaction sequence 4
Step 1: Chorismate <=> Prephenate. Reaction R01715 (X969_04975), as in step 1 of reaction sequence 3.
Step 2: Prephenate => L-Arogenate. Oxaloacetate + L-Arogenate <=> L-Aspartate + Prephenate (R01731, EC 2.6.1.57). Catalysed by aromatic-amino-acid transaminase: X969_05775, X969_14815.
Step 3: L-Arogenate => L-Tyrosine. L-Arogenate + NAD+ <=> L-Tyrosine + CO2 + NADH + H+ (R00732, EC 1.3.1.43). Catalysed by cyclohexadieny/prephenate dehydrogenase / 3-phosphoshikimate 1-carboxyvinyltransferase: X969_04980.

## Reaction sequence 5
Step 1: Chorismate <=> Prephenate. Reaction R01715 (X969_04975), as in step 1 of reaction sequence 3.
Step 2: Prephenate <=> 3-(4-Hydroxyphenyl)pyruvate. Prephenate + NAD+ <=> 3-(4-Hydroxyphenyl)pyruvate + CO2 + NADH + H+ (R01728, EC 1.3.1.12). Catalysed by cyclohexadieny/prephenate dehydrogenase / 3-phosphoshikimate 1-carboxyvinyltransferase: X969_04980.
Step 3: 3-(4-Hydroxyphenyl)pyruvate <=> L-Tyrosine. L-Tyrosine + 2-Oxoglutarate <=> 3-(4-Hydroxyphenyl)pyruvate + L-Glutamate (R00734, EC 2.6.1.57, 2.6.1.9). Catalysed by histidinol-phosphate aminotransferase: X969_03215; aromatic-amino-acid transaminase: X969_05775, X969_14815.

## Further reactions
L-Arogenate => L-Phenylalanine. L-Arogenate <=> L-Phenylalanine + H2O + CO2 (R00691, EC 4.2.1.51). Catalysed by chorismate mutase / prephenate dehydratase: X969_04975.
3-Dehydroshikimate => 3,4-Dihydroxybenzoate. 3-Dehydroshikimate <=> 3,4-Dihydroxybenzoate + H2O (R01627, EC 4.2.1.118). Catalysed by 3-dehydroshikimate dehydratase: X969_08800.
Shikimate <=> 3-Dehydroshikimate. Shikimate + PQQ <=> 3-Dehydroshikimate + PQQH2 (R02415, EC 1.1.5.8). Catalysed by quinate dehydrogenase (quinone): X969_00245, X969_14700.
Shikimate <=> 3-Dehydroshikimate. Shikimate + NAD+ <=> 3-Dehydroshikimate + NADH + H+ (R06847, EC 1.1.1.24). Catalysed by quinate/shikimate dehydrogenase (NAD+): X969_07925.
Indoleglycerol phosphate <=> Indole. Indoleglycerol phosphate <=> Indole + D-Glyceraldehyde 3-phosphate (R02340, EC 4.2.1.20). Catalysed by tryptophan synthase alpha chain: trpA; tryptophan synthase beta chain: X969_26460.
Indole => L-Tryptophan. L-Serine + Indole <=> L-Tryptophan + H2O (R00674, EC 4.2.1.20). Catalysed by tryptophan synthase alpha chain: trpA; tryptophan synthase beta chain: X969_26460.
L-Phenylalanine => L-Tyrosine. Tetrahydrobiopterin + L-Phenylalanine + Oxygen <=> Dihydrobiopterin + L-Tyrosine + H2O (R01795, EC 1.14.16.1). Catalysed by phenylalanine-4-hydroxylase: phhA (X969_18465).
Quinate <=> 3-Dehydroquinate. Quinate + NAD+ <=> 3-Dehydroquinate + NADH + H+ (R01872, EC 1.1.1.24). Catalysed by quinate/shikimate dehydrogenase (NAD+): X969_07925.
Quinate <=> 3-Dehydroquinate. Quinate + PQQ <=> PQQH2 + 3-Dehydroquinate (R01873, EC 1.1.5.8). Catalysed by quinate dehydrogenase (quinone): X969_00245, X969_14700.

The pathway described above: Phenylalanine, tyrosine and tryptophan biosynthesis - Pseudomonas monteilii SB3078
KEGG pathway pmon00400
Class: Metabolism > Amino acid metabolism

## Modules complete in this genome
Shikimate pathway, phosphoenolpyruvate + erythrose-4P => chorismate (M00022)
Tryptophan biosynthesis, chorismate => tryptophan (M00023)
Phenylalanine biosynthesis, chorismate => phenylpyruvate => phenylalanine (M00024)
Tyrosine biosynthesis, chorismate => arogenate => tyrosine (M00040)
